Organism: Oryza alta
Source: MapMan bin assignment (PLAZA 5.0)

Genes assigned to this bin (10):
GWHGAZTO005130, GWHGAZTO005819, GWHGAZTO032514, GWHGAZTO035698, GWHGAZTO057464, GWHGAZTO058144, GWHGAZTO071930, GWHGAZTO081564, GWHGAZTO084632, GWHGAZTO084806

MapMan bin: Multi-process regulation > Rop-GTPase regulatory system > ROP GTPase effector activities > GTPase effector (RIP)
Identifier: 27.4.5.1
Parent bin: Multi-process regulation > Rop-GTPase regulatory system > ROP GTPase effector activities
